LOC103321524 targets
Prunus mume, PlantRegMap

Product: putative WRKY transcription factor 3
Method: promoter scan with the factor's binding motif, no further support

Genes with the motif in their promoter (382):
LOC103330310, LOC103325102, LOC103342610, LOC103327825, LOC103321254, LOC103336315, LOC103344625, LOC103321815, LOC103320887, LOC103339760, LOC103336286, LOC103335844, LOC103322469, LOC103332030, LOC103325711, LOC103333313, LOC103326258, LOC103344629, LOC103331126, LOC103340348, LOC103329376, LOC107880418, LOC103329502, LOC103339929, LOC103328956,
LOC103320925, LOC107881002, LOC103325893, LOC103332650, LOC103340240, LOC103335321, LOC103343062, LOC103339082, LOC103324012, LOC103339044, LOC103336572, LOC103331197, LOC103330867, LOC103327925, LOC103338635, LOC103321418, LOC103339233, LOC103333657, LOC103320744, LOC103327606, LOC103332764, LOC103320714, LOC103323480, LOC103340716, LOC103325609,
LOC103335887, LOC103319607, LOC103340607, LOC103326681, LOC103322796, LOC103338070, LOC103328047, LOC103323337, LOC103319275, LOC103323621, LOC103336894, LOC103337270, LOC103331919, LOC103324271, LOC103327857, LOC103337802, LOC103330452, LOC103332596, LOC103342305, LOC103321800, LOC103335123, LOC103330594, LOC103339110, LOC103335898, LOC103337657,
LOC103332547, LOC103334726, LOC103326618, LOC103336446, LOC103335770, TRNAR-UCU, LOC103341579, LOC103320285, LOC103332336, LOC103319187, LOC103334632, LOC103340087, LOC103342660, LOC103335161, LOC103337936, LOC103323209, LOC103341456, LOC103334461, LOC103340565, LOC103338518, LOC103344531, LOC103327809, LOC103326613, LOC103332178, LOC103327687,
LOC103340058, LOC107880135, LOC103341090, LOC103340125, LOC103320062, LOC103337009, LOC103329356, LOC103336653, LOC103325316, LOC103342649, LOC103326961, LOC103323279, LOC103320605, LOC103333175, LOC103339201, LOC103339217, LOC103325130, LOC103326606, LOC103338691, LOC103342176, LOC103333139, LOC103322429, LOC103320616, LOC107880973, LOC103326381,
LOC103319169, LOC103338228, LOC103326528, LOC103340939, LOC103344503, LOC103335384, LOC103332319, LOC103331704, LOC103318631, LOC103338958, LOC103324157, LOC103318532, LOC103320394, LOC103331322, LOC103327914, LOC103319489, LOC103340020, LOC103320871, LOC103329132, LOC103334677, LOC103341176, LOC103324019, LOC103325546, LOC107880432, LOC103322382,
LOC107882003, LOC103339933, LOC103337071, LOC103337318, LOC103339704, LOC103336509, TRNAF-GAA, LOC103340167, LOC103322418, LOC103339985, LOC103334928, LOC103328131, LOC103331011, LOC103342105, LOC103333746, LOC103332966, LOC103324050, LOC103333374, LOC103340370, LOC103327970, LOC103328265, LOC103343348, LOC103327033, LOC103344258, TRNAS-AGA,
LOC103339144, LOC103323535, LOC103333645, LOC103319732, LOC103326620, LOC103331681, LOC103341095, LOC103321699, LOC103319340, LOC107880144, LOC103324154, LOC103335861, LOC103340877, LOC103337810, LOC103332663, LOC103343277, LOC103334379, LOC107880258, LOC103320680, LOC103332895, LOC103331392, LOC103340046, LOC103338469, LOC103322160, LOC103340996,
LOC103320986, LOC103330543, LOC103319382, LOC103325237, LOC103320555, LOC103323228, LOC103341454, LOC103335785, LOC103338723, LOC103327032, LOC103337055, LOC103329461, LOC103328238, LOC103332568, LOC103337751, LOC103320767, LOC103325871, LOC103319563, LOC103332672, LOC103342233, LOC103333925, LOC103333174, LOC103323823, LOC103341272, LOC103334197,
LOC103336323, LOC103333581, LOC103322356, LOC103340361, ETR1, LOC103318812, LOC103340531, LOC103330622, LOC103325112, LOC103342557, LOC103325545, LOC103332346, TRNAD-GUC, LOC103344628, LOC103338472, LOC103337783, LOC103322357, LOC103320969, LOC103343151, LOC103333777, LOC103321343, LOC107882005, LOC103342711, LOC103322570, TRNAH-GUG,
LOC103341413, LOC103323133, LOC103319547, LOC107880456, LOC103334087, LOC103321230, LOC103326284, LOC103337688, LOC103324623, LOC103339387, LOC103333413, LOC103319483, LOC103331238, LOC103328233, LOC103332963, LOC103339022, LOC103331412, LOC103337069, LOC103329870, LOC103320116, LOC103336274, TRNAE-UUC, LOC103335685, LOC103338874, LOC103329562,
LOC103321482, LOC107881882, LOC103335613, LOC103328329, LOC103337274, LOC103326975, LOC103336130, LOC103341529, LOC103336783, LOC103319775, LOC103332780, LOC103341467, LOC103341011, LOC103323571, LOC103327038, LOC103325719, LOC103337819, LOC103339418, LOC103333957, LOC103318627, LOC103342296, LOC103324396, LOC103325280, LOC103329291, LOC103318928,
LOC103320868, LOC103325926, LOC103333921, LOC103325766, LOC103329978, LOC103325541, LOC103322834, LOC103339981, LOC103340537, LOC103339718, LOC103328924, LOC103333458, LOC103342010, LOC103343198, LOC103337598, LOC103330139, LOC103320576, TRNAK-CUU, LOC103324221, LOC103338110, LOC103321258, LOC103326298, LOC103326974, LOC103335935, LOC103318622,
LOC103331117, LOC103340875, LOC103331206, LOC103322228, LOC103323160, LOC103319546, LOC103331603, LOC103319084, LOC103331709, LOC103342800, LOC103324484, LOC103325352, LOC103338297, LOC107881690, LOC103338610, LOC103333786, LOC103329362, LOC103337469, LOC107881863, LOC103325963, LOC103320185, LOC103333389, LOC107881352, LOC103333077, LOC103318991,
LOC103340549, LOC103323542, LOC103323827, LOC103336611, LOC103332453, LOC103336333, LOC103335968, LOC103328150, LOC103340913, LOC103342501, LOC103333457, LOC103335086, CBF, LOC103335070, LOC103331652, LOC103320897, LOC103322714, LOC103340340, LOC103327812, LOC103326897, LOC103342294, LOC103344561, LOC103341110, LOC103330673, LOC103326133,
LOC103318641, LOC103327997, LOC103338962, LOC103333334, LOC103320182, LOC103342516, LOC103331347
